Tetrahydrofolate interconversion in Heligmosomoides polygyrus

Class: One-carbon metabolism. Proteins placed by automatic annotation (unreviewed entries).

Member: glycine hydroxymethyltransferase (EC 2.1.2.1). Genes: A0A183GCN6
  (6R)-5,10-methylene-5,6,7,8-tetrahydrofolate + glycine + H2O = (6S)-5,6,7,8-tetrahydrofolate + L-serine [RHEA:15481]
Other members. Genes: A0A183GJ53, A0A183GL61
